Benzoate degradation in Vibrio sp. (strain Ex25)
Subsystem of Path2Models BMID000000141783, a genome-scale metabolic model of Vibrio sp. (strain Ex25). It holds 18 reactions and 23 genes.
The model assigns no subsystems; reactions are grouped by the KEGG pathway of their KEGG reaction, so a group may be only a fragment of its pathway. Arrows are two-way because the pipeline did not curate directions.

1. Acetyl-CoA:acetyl-CoA C-acetyltransferase (MNXR341_i), EC 2.3.1.16, 2.3.1.9
   CoA + acetoacetyl-CoA(4-) <-> 2 acetyl-CoA(4-)  (intracellular)
   Genes: VEA_RS16910 or VEA_RS17605 or VEA_RS22675

2. Succinyl-CoA:acetyl-CoA C-acyltransferase (MNXR209_i), EC 2.3.1.-, 2.3.1.16, 2.3.1.174
   CoA + 3-oxoadipyl-CoA(5-) <-> acetyl-CoA(4-) + succinyl-CoA(5-)  (intracellular)
   Genes: fadA or fadI

3. acetaldehyde:NAD+ oxidoreductase (CoA-acetylating) (MNXR353_i), EC 1.2.1.10
   H(+) + NADH(2-) + acetyl-CoA(4-) <-> CoA + acetaldehyde + NAD(+)  (intracellular)
   Genes: adhE or MetaCyc_GJJG_1423_MONOMER

4. 4-hydroxy-2-oxopentanoate pyruvate-lyase (acetaldehyde-forming) (MNXR2997_i), EC 4.1.3.39
   pyruvate + acetaldehyde <-> 4-hydroxy-2-oxopentanoate  (intracellular)
   Genes: MetaCyc_GJJG_48_MONOMER

5. R02601 (MNXR3976_i), EC 4.2.1.-, 4.2.1.80
   H2O + 2-Hydroxy-2,4-pentadienoate <-> 4-hydroxy-2-oxopentanoate  (intracellular)
   Genes: MetaCyc_GJJG_4512_MONOMER or MetaCyc_GJJG_2151_MONOMER

6. 2-Hydroxymuconate semialdehyde:NAD+ 6-oxidoreductase (MNXR55632_i), EC 1.2.1.-, 1.2.1.32, 1.2.1.85
   2-Hydroxymuconate semialdehyde + H2O + NAD(+) <-> H(+) + NADH(2-) + (3E)-2-oxohex-3-enedioate  (intracellular)
   Genes: MetaCyc_GJJG_3433_MONOMER

7. 4-Oxalocrotonate carboxy-lyase (MNXR59375_i), EC 4.1.1.77
   H(+) + (3E)-2-oxohex-3-enedioate <-> CO(2) + 2-Hydroxy-2,4-pentadienoate  (intracellular)

8. 4-Carboxymuconolactone carboxy-lyase (MNXR228_i), EC 4.1.1.44
   H(+) + 2-(carboxylatomethyl)-5-oxo-2,5-dihydro-2-furoate(2-) <-> CO(2) + 5-oxo-4,5-dihydro-2-furylacetate  (intracellular)
   Genes: VEA_RS21840 or MetaCyc_GJJG_4448_MONOMER

9. 5-oxo-2,5-dihydrofuran-2-acetate delta3-delat2-isomerase (MNXR3657_i), EC 5.3.3.4
   5-oxo-2,5-dihydro-2-furylacetate <-> 5-oxo-4,5-dihydro-2-furylacetate  (intracellular)

10. 4-carboxymethylbut-3-en-4-olide enol-lactonohydrolase (MNXR4008_i), EC 3.1.1.24
   H2O + 5-oxo-4,5-dihydro-2-furylacetate <-> H(+) + 3-oxoadipate  (intracellular)
   Genes: MetaCyc_GJJG_2444_MONOMER or MetaCyc_GJJG_10_MONOMER

11. Glutaconyl-1-CoA carboxy-lyase (MNXR8533_i), EC 1.3.8.6, 4.1.1.70
   H(+) + trans-glutaconyl-CoA <-> CO(2) + crotonoyl-CoA(4-)  (intracellular)
   Genes: MetaCyc_GJJG_1015_MONOMER

12. (S)-3-Hydroxybutanoyl-CoA hydro-lyase (MNXR1863_i), EC 4.2.1.-, 4.2.1.116, 4.2.1.17, 4.2.1.55
   H2O + crotonoyl-CoA(4-) <-> (S)-3-hydroxybutanoyl-CoA(4-)  (intracellular)
   Genes: fadB or fadJ

13. (S)-3-Hydroxybutanoyl-CoA:NADP+ oxidoreductase (MNXR5688_i), EC 1.1.1.157, 1.1.1.35
   H(+) + acetoacetyl-CoA(4-) + NADPH <-> (S)-3-hydroxybutanoyl-CoA(4-) + NADP(+)  (intracellular)
   Genes: fadB or fadJ

14. Protocatechuate:oxygen 3,4-oxidoreductase (decyclizing) (MNXR4119_i), EC 1.13.11.3
   2 H(+) + 3-carboxy-cis,cis-muconate(3-) <-> 3,4-dihydroxybenzoate + dioxygen  (intracellular)
   Genes: VEA_RS22820 or MetaCyc_GJJG_4651_MONOMER

15. Catechol:oxygen 1,2-oxidoreductase(decyclizing) (MNXR1048_i), EC 1.13.11.1
   2 H(+) + cis,cis-muconate <-> catechol + dioxygen  (intracellular)

16. 4-Hydroxybenzoyl-CoA hydrolase (MNXR232_i), EC 3.1.2.23
   H2O + 4-hydroxybenzoyl-CoA(4-) <-> H(+) + CoA + 4-hydroxybenzoate  (intracellular)
   Genes: MetaCyc_GJJG_2416_MONOMER or MetaCyc_GJJG_2573_MONOMER

17. 2-Carboxy-2,5-dihydro-5-oxofuran-2-acetate lyase (decyclizing) (MNXR3655_i), EC 5.5.1.2
   H(+) + 3-carboxy-cis,cis-muconate(3-) <-> 2-(carboxylatomethyl)-5-oxo-2,5-dihydro-2-furoate(2-)  (intracellular)

18. 2,5-Dihydro-5-oxofuran-2-acetate lyase (decyclizing) (MNXR3656_i), EC 5.5.1.1
   H(+) + cis,cis-muconate <-> 5-oxo-2,5-dihydro-2-furylacetate  (intracellular)
   Genes: MetaCyc_GJJG_3746_MONOMER